AGORA2 Yersinia pseudotuberculosis IP 31758: Ubiquinone and other terpenoid-quinone biosynthesis
Organism: Yersinia pseudotuberculosis IP 31758
24 reactions and 20 genes.

1. oxidoreductase (2OMMBOX), EC 1.14.13.-
   2-Octaprenyl-3-methyl-6-methoxy-1,4-benzoquinone + NADPH + O2 => H2O + NADP+ + 2-Octaprenyl-3-methyl-5-hydroxy-6-methoxy-1,4-benzoquinone  (cytosol)
   Genes: 349747.9.3374_16.peg

2. 3-demethylubiquinone-9 3-o-methyltransferase (DMQMT2), EC 2.1.1.64
   S-Adenosyl-L-methionine + 2-Octaprenyl-3-methyl-5-hydroxy-6-methoxy-1,4-benzoquinone <=> S-Adenosyl-L-homocysteine + Ubiquinone-8  (cytosol)
   Genes: 349747.9.3005_11.peg or 349747.9.3005_11.peg or 349747.9.3216_11.peg or 349747.9.3216_11.peg

3. S-adenosylmethione:2-demthylmenaquinone methyltransferase (menaquinone 8) (AMMQT8r)
   2-Demethylmenaquinone 8 + S-Adenosyl-L-methionine <=> S-Adenosyl-L-homocysteine + H+ + Menaquinone 8  (cytosol)
   Genes: 349747.9.310.peg or 349747.9.497.peg

4. S-adenosylmethione:2-demthylmenaquinole methyltransferase (menaquinone 8) (AMMQLT8), EC 2.1.1.163
   2-Demethylmenaquinol 8 + S-Adenosyl-L-methionine => S-Adenosyl-L-homocysteine + H+ + Menaquinol 8  (cytosol)

5. Chorismate pyruvate lyase (CHRPL), EC 4.1.3.40
   chorismate => 4-hydroxybenzoate + Pyruvate  (cytosol)
   Genes: 349747.9.4308_1.peg

6. Hydroxybenzoate octaprenyltransferase (HBZOPT), EC 2.5.1.39
   4-hydroxybenzoate + all-trans-Octaprenyl diphosphate => 3-Octaprenyl-4-hydroxybenzoate + Diphosphate  (cytosol)
   Genes: 349747.9.4307_4.peg

7. Octaprenyl-hydroxybenzoate decarboxylase (OPHBDC), EC 4.1.1.-
   3-Octaprenyl-4-hydroxybenzoate + H+ => 2-Octaprenylphenol + CO2  (cytosol)
   Genes: 349747.9.506_6.peg

8. R04987 (NOPHMO), EC 1.14.13.-
   2-Octaprenylphenol + H+ + NADPH + O2 => 2-Octaprenyl-6-hydroxyphenol + H2O + NADP+  (cytosol)
   Genes: 349747.9.1140.peg

9. 2-octaprenyl-6-hydroxyphenol methylase (OHPHM), EC 2.1.1.222, 2.1.1.64
   2-Octaprenyl-6-hydroxyphenol + S-Adenosyl-L-methionine => 2-Octaprenyl-6-methoxyphenol + S-Adenosyl-L-homocysteine + H+  (cytosol)
   Genes: 349747.9.3005_11.peg or 349747.9.3005_11.peg or 349747.9.3216_11.peg or 349747.9.3216_11.peg

10. 2-octaprenyl-6-methoxyphenol hydroxylase (2OMPHH), EC 1.14.13.-
   2-Octaprenyl-6-methoxyphenol + O2 => 2-Octaprenyl-6-methoxy-1,4-benzoquinone + H2O  (cytosol)
   Genes: 349747.9.1139.peg

11. 2-octaprenyl-6-methoxyphenol hydroxylase (anaerobic) (OMPHHX3), EC 1.14.13.-
   2-Octaprenyl-6-methoxyphenol + 2 ATP + 3 H2O + NAD+ => 2-Octaprenyl-6-methoxy-1,4-benzoquinol + 2 ADP + 3 H+ + NADH + 2 phosphate  (cytosol)

12. 2-Octaprenyl-6-methoxy-benzoquinol methylase (OMBZLM), EC 2.1.1.201
   2-Octaprenyl-6-methoxy-1,4-benzoquinol + S-Adenosyl-L-methionine => 2-Octaprenyl-3-methyl-6-methoxy- 1,4-benzoquinol + S-Adenosyl-L-homocysteine + H+  (cytosol)

13. 2-Octaprenyl-3-methyl-6-methoxy-1,4-benzoquinol hydroxylase (anaerobic) (OMMBLHX3), EC 1.14.13.-
   2-Octaprenyl-3-methyl-6-methoxy- 1,4-benzoquinol + 2 ATP + 3 H2O + NAD+ => 2-Octaprenyl-3-methyl-5-hydroxy-6-methoxy-1,4-benzoquinol + 2 ADP + 3 H+ + NADH + 2 phosphate  (cytosol)

14. 3-Dimethylubiquinonol 3-methyltransferase (DMQMT), EC 2.1.1.64
   2-Octaprenyl-3-methyl-5-hydroxy-6-methoxy-1,4-benzoquinol + S-Adenosyl-L-methionine => S-Adenosyl-L-homocysteine + H+ + Ubiquinol-8  (cytosol)

15. 2-Octaprenylphenol hydroxylase (anaerobic) (OPHHX3)
   2-Octaprenylphenol + 2 ATP + 3 H2O + NAD+ => 2-Octaprenyl-6-hydroxyphenol + 2 ADP + 3 H+ + NADH + 2 phosphate  (cytosol)

16. isochorismate synthase (ICHORS), EC 5.4.99.6
   chorismate <=> Isochorismate  (cytosol)
   Genes: 349747.9.1826.peg

17. 2-succinyl-5-enolpyruvyl-6-hydroxy-3-cyclohexene-1-carboxylic-acid synthase (SEPHCHS), EC 2.2.1.9
   2-Oxoglutarate + H+ + Isochorismate => 2-Succinyl-5-enolpyruvyl-6-hydroxy-3-cyclohexene-1-carboxylate + CO2  (cytosol)
   Genes: 349747.9.1827.peg

18. 2-succinyl-6-hydroxy-2,4-cyclohexadiene-1-carboxylate synthase (SHCHCS3), EC 4.2.99.20
   2-Succinyl-5-enolpyruvyl-6-hydroxy-3-cyclohexene-1-carboxylate => 2-Succinyl-6-hydroxy-2,4-cyclohexadiene-1-carboxylate + Pyruvate  (cytosol)
   Genes: 349747.9.1828.peg

19. O-succinylbenzoate-CoA synthase (SUCBZS), EC 4.2.1.-
   2-Succinyl-6-hydroxy-2,4-cyclohexadiene-1-carboxylate => H2O + o-Succinylbenzoate  (cytosol)
   Genes: 349747.9.1830.peg

20. o-succinylbenzoate-CoA ligase (SUCBZL), EC 6.2.1.26
   ATP + CoA + o-Succinylbenzoate => AMP + Diphosphate + O-Succinylbenzoyl-CoA  (cytosol)
   Genes: 349747.9.1831.peg

21. 1,4-dihydroxy-2-naphthoyl-CoA synthase (DHNAS)
   H+ + O-Succinylbenzoyl-CoA => 1,4-Dihydroxy-2-naphthoyl-CoA + H2O  (cytosol)
   Genes: YPSIP31758_RS08795 or YPSIP31758_RS12075

22. 1,4-dihydroxy-2-naphthoyl-CoA hydrolase (NCOAH)
   1,4-Dihydroxy-2-naphthoyl-CoA + H2O => CoA + 1,4-Dihydroxy-2-naphthoate + H+  (cytosol)
   Genes: 349747.9.2104.peg

23. 1,4-dihydroxy-2-naphthoate octaprenyltransferase (DHNAOT)
   1,4-Dihydroxy-2-naphthoate + all-trans-Octaprenyl diphosphate => 2-Demethylmenaquinone 8 + CO2 + H+ + Diphosphate  (cytosol)
   Genes: 349747.9.331.peg

24. naphthoate synthase (NPHS), EC 4.1.3.36
   O-Succinylbenzoyl-CoA => CoA + 1,4-Dihydroxy-2-naphthoate  (cytosol)
   Genes: 349747.9.1829.peg

Genes: 349747.9.3374_16.peg, 349747.9.1139.peg, 349747.9.310.peg, 349747.9.497.peg, 349747.9.4308_1.peg, 349747.9.331.peg, YPSIP31758_RS08795, YPSIP31758_RS12075, 349747.9.3005_11.peg, 349747.9.3216_11.peg, 349747.9.4307_4.peg, 349747.9.1826.peg, 349747.9.2104.peg, 349747.9.1140.peg, 349747.9.1829.peg, 349747.9.506_6.peg, 349747.9.1827.peg, 349747.9.1828.peg, 349747.9.1831.peg, 349747.9.1830.peg